[NiFe] hydrogenase maturation in Methanocella conradii HZ254

Class: Protein modification. Proteins placed by automatic annotation (unreviewed entries).

Member. Genes: hypF (Mtc_0251, H8I919)
  C-terminal L-cysteinyl-[HypE protein] + carbamoyl phosphate + ATP + H2O = C-terminal S-carboxamide-L-cysteinyl-[HypE protein] + AMP + phosphate + diphosphate + H(+) [RHEA:55636]
